One subsystem of EMBL GEMs Bacillus cellulosilyticus DSM 2522, a genome-scale metabolic model of Bacillus cellulosilyticus DSM 2522: 7 reactions and 7 genes.
The model file names no subsystems; reactions are grouped by the subsystem or pathway that their identifiers have in BiGG, VMH, KEGG or MetaCyc, so a group may be only a fragment of its pathway.

reaction | equation | compartment | EC | gene rule | PMID
3-hydroxyacyl-CoA dehydratase (3-hydroxyisobutyryl-CoA) (mitochondria) | H2O + 2-Methylprop-2-enoyl-CoA → (S)-3-Hydroxyisobutyryl-CoA | cytosol | 4.2.1.17 | - | -
2 Methylprop 2 enoyl CoA  2 Methylbut 2 enoyl CoA | H2O + Trans-2-Methylbut-2-enoyl-CoA ⇌ (S)-3-Hydroxy-2-methylbutyryl-CoA | cytosol | 4.2.1.17 | WP_013489738.1 | -
3 hydroxyacyl CoA dehydrogenase  2 Methylacetoacetyl CoA | Nicotinamide adenine dinucleotide + (S)-3-Hydroxy-2-methylbutyryl-CoA ⇌ H+ + Nicotinamide adenine dinucleotide - reduced + 2-Methyl-3-acetoacetyl-CoA | cytosol | 1.1.1.35 | WP_013490023.1 | -
2-Methylacetyl-CoA thiolase | Coenzyme A + 2-Methyl-3-acetoacetyl-CoA → Acetyl-CoA + Propanoyl-CoA | cytosol | 2.3.1.9 | WP_013490022.1 | -
2-oxoisovalerate dehydrogenase (acylating; 4-methyl-2-oxopentaoate) | 4-Methyl-2-oxopentanoate + Coenzyme A + Nicotinamide adenine dinucleotide → CO2 + Nicotinamide adenine dinucleotide - reduced + Isovaleryl-CoA | cytosol | 1.2.1.25 | WP_013488333.1 and WP_013488334.1 and WP_013488335.1 and WP_013488336.1 | -
2-oxoisovalerate dehydrogenase (acylating; 3-methyl-2-oxobutanoate) | 3-Methyl-2-oxobutanoate + Coenzyme A + Nicotinamide adenine dinucleotide → CO2 + Nicotinamide adenine dinucleotide - reduced + Isobutyryl-CoA | cytosol | 1.2.1.25 | WP_013488333.1 and WP_013488334.1 and WP_013488335.1 and WP_013488336.1 | -
2-oxoisovalerate dehydrogenase (acylating; 3-methyl-2-oxopentanoate) | (S)-3-Methyl-2-oxopentanoate + Coenzyme A + Nicotinamide adenine dinucleotide → CO2 + Nicotinamide adenine dinucleotide - reduced + 2-Methylbutanoyl-CoA | cytosol | 1.2.1.25 | WP_013488333.1 and WP_013488334.1 and WP_013488335.1 and WP_013488336.1 | -

Genes: WP_013489738.1, WP_013490023.1, WP_013490022.1, WP_013488333.1, WP_013488334.1, WP_013488335.1, WP_013488336.1

Subsystem: Valine, leucine and isoleucine degradation